Spermidine biosynthesis in Klebsiella terrigena

Class: Amine and polyamine biosynthesis. Proteins placed by automatic annotation (unreviewed entries).

Sub-pathway: spermidine from putrescine
Step 1 of 1: spermidine synthase (EC 2.5.1.16). Genes: speE (NCTC9997_05150, A0A1V2BM52)
  S-adenosyl 3-(methylsulfanyl)propylamine + putrescine = S-methyl-5'-thioadenosine + spermidine + H(+) [RHEA:12721]
